Pathway: Carbon fixation in photosynthetic organisms - Acidovorax ebreus
KEGG pathway dia00710
Organism: Acidovorax ebreus (Prokaryotes > Bacteria > Betaproteobacteria > Diaphorobacter)
Derived from the reference map by orthology, which does not show that the pathway is active here.
Class: Metabolism > Energy metabolism

[CAM (Crassulacean acid metabolism), dark (module M00168, complete in this genome)]
1. Phosphoenolpyruvate + CO2 => Oxaloacetate. Orthophosphate + Oxaloacetate <=> H2O + Phosphoenolpyruvate + CO2 (R00345, EC 4.1.1.31). Catalysed by phosphoenolpyruvate carboxylase: Dtpsy_2376.
2. Oxaloacetate => (S)-Malate. (S)-Malate + NAD+ <=> Oxaloacetate + NADH + H+ (R00342, EC 1.1.1.37). Catalysed by malate dehydrogenase: Dtpsy_2281.

[Reductive pentose phosphate cycle (Calvin cycle) (module M00165, partly present)]
1. CO2 + D-Ribulose 1,5-bisphosphate => 3-Phospho-D-glycerate. Reaction R00024. No gene is listed for this step.
2. 3-Phospho-D-glycerate => 3-Phospho-D-glyceroyl phosphate. ATP + 3-Phospho-D-glycerate <=> ADP + 3-Phospho-D-glyceroyl phosphate (R01512, EC 2.7.2.3). Catalysed by phosphoglycerate kinase: Dtpsy_3401.
3. 3-Phospho-D-glyceroyl phosphate => D-Glyceraldehyde 3-phosphate. D-Glyceraldehyde 3-phosphate + Orthophosphate + NAD+ <=> 3-Phospho-D-glyceroyl phosphate + NADH + H+ (R01061, EC 1.2.1.12). Catalysed by glyceraldehyde 3-phosphate dehydrogenase (phosphorylating): Dtpsy_3310.
4. D-Glyceraldehyde 3-phosphate <=> Glycerone phosphate (R01015, EC 5.3.1.1). Catalysed by triosephosphate isomerase (TIM): Dtpsy_0870.
5. D-Glyceraldehyde 3-phosphate + Glycerone phosphate => D-Fructose 1,6-bisphosphate. D-Fructose 1,6-bisphosphate <=> Glycerone phosphate + D-Glyceraldehyde 3-phosphate (R01068, EC 4.1.2.13). Catalysed by fructose-bisphosphate aldolase, class II: Dtpsy_3304.
6. D-Fructose 1,6-bisphosphate => D-Fructose 6-phosphate. D-Fructose 1,6-bisphosphate + H2O <=> D-Fructose 6-phosphate + Orthophosphate (R00762, EC 3.1.3.11). Catalysed by fructose-1,6-bisphosphatase I: Dtpsy_2250.
7. D-Fructose 6-phosphate + D-Glyceraldehyde 3-phosphate <=> D-Erythrose 4-phosphate + D-Xylulose 5-phosphate (R01067, EC 2.2.1.1). Catalysed by transketolase: Dtpsy_3309.
8. D-Erythrose 4-phosphate + Glycerone phosphate => Sedoheptulose 1,7-bisphosphate. Sedoheptulose 1,7-bisphosphate <=> Glycerone phosphate + D-Erythrose 4-phosphate (R01829, EC 4.1.2.13). Catalysed by fructose-bisphosphate aldolase, class II: Dtpsy_3304.
9. From the product of step 7: D-Erythrose 4-phosphate + D-Fructose 6-phosphate => Sedoheptulose 7-phosphate + D-Glyceraldehyde 3-phosphate. Sedoheptulose 7-phosphate + D-Glyceraldehyde 3-phosphate <=> D-Erythrose 4-phosphate + D-Fructose 6-phosphate (R08575, EC 2.2.1.2). Catalysed by transaldolase: Dtpsy_0674.
10. From the product of step 8: Sedoheptulose 1,7-bisphosphate => Sedoheptulose 7-phosphate. Reaction R01845. No gene is listed for this step.
11. Sedoheptulose 7-phosphate + D-Glyceraldehyde 3-phosphate <=> D-Ribose 5-phosphate + D-Xylulose 5-phosphate (R01641, EC 2.2.1.1). Catalysed by transketolase: Dtpsy_3309.
12. D-Ribose 5-phosphate <=> D-Ribulose 5-phosphate (R01056, EC 5.3.1.6). Catalysed by ribose 5-phosphate isomerase A: Dtpsy_1651.
13. From the product of step 11: D-Xylulose 5-phosphate => D-Ribulose 5-phosphate. D-Ribulose 5-phosphate <=> D-Xylulose 5-phosphate (R01529, EC 5.1.3.1). Catalysed by ribulose-phosphate 3-epimerase: Dtpsy_0350.
14. D-Ribulose 5-phosphate => D-Ribulose 1,5-bisphosphate. Reaction R01523. No gene is listed for this step.

[Further reactions]
- (S)-Malate <=> Pyruvate + CO2. (S)-Malate + NADP+ <=> Pyruvate + CO2 + NADPH + H+ (R00216, EC 1.1.1.40). Catalysed by malate dehydrogenase (oxaloacetate-decarboxylating)(NADP+): Dtpsy_1033, Dtpsy_3465.

[Modules complete in this genome]
- CAM (Crassulacean acid metabolism), dark (M00168)
